MapMan bin: Photosynthesis > photophosphorylation > chlororespiration > NADH dehydrogenase-like (NDH) complex
Species: Oryza sativa ssp. japonica
Database: MapMan bin assignment (PLAZA 5.0)
Identifier: 1.1.8.1
Parent bin: Photosynthesis > photophosphorylation > chlororespiration
Child terms with annotated genes: Photosynthesis > photophosphorylation > chlororespiration > NADH dehydrogenase-like (NDH) complex > subcomplex A (4); Photosynthesis > photophosphorylation > chlororespiration > NADH dehydrogenase-like (NDH) complex > subcomplex B (5); Photosynthesis > photophosphorylation > chlororespiration > NADH dehydrogenase-like (NDH) complex > lumen subcomplex L (4); Photosynthesis > photophosphorylation > chlororespiration > NADH dehydrogenase-like (NDH) complex > electron donor-binding subcomplex E (4); Photosynthesis > photophosphorylation > chlororespiration > NADH dehydrogenase-like (NDH) complex > assembly and maintenance (15)

Photosynthesis > photophosphorylation > chlororespiration > NADH dehydrogenase-like (NDH) complex > subcomplex A (4):
- LOC4324998 (NAD(P)H-quinone oxidoreductase subunit N, chloroplastic)
- LOC4325238 (NAD(P)H-quinone oxidoreductase subunit O, chloroplastic)
- LOC4336530 (NAD(P)H-quinone oxidoreductase subunit M, chloroplastic-like)
- LOC9269617 (NAD(P)H-quinone oxidoreductase subunit L, chloroplastic)

Photosynthesis > photophosphorylation > chlororespiration > NADH dehydrogenase-like (NDH) complex > subcomplex B (5):
LOC4326936 LOC4330704 LOC4331681 LOC4343262 LOC4345153

Photosynthesis > photophosphorylation > chlororespiration > NADH dehydrogenase-like (NDH) complex > lumen subcomplex L (4):
- LOC4329766 (photosynthetic NDH subunit of lumenal location 2, chloroplastic)
- LOC4342192 (photosynthetic NDH subunit of lumenal location 3, chloroplastic)
- LOC4330746 (photosynthetic NDH subunit of lumenal location 4, chloroplastic)
- LOC4337539 (photosynthetic NDH subunit of lumenal location 5, chloroplastic)

Photosynthesis > photophosphorylation > chlororespiration > NADH dehydrogenase-like (NDH) complex > electron donor-binding subcomplex E (4):
LOC4342649 LOC4343864 LOC4350079 LOC4352264

Photosynthesis > photophosphorylation > chlororespiration > NADH dehydrogenase-like (NDH) complex > assembly and maintenance (15):
LOC4325517 Os03g0117000 LOC9268167 P0403C05.1-2 LOC4327993 LOC4344752 LOC4351976 LOC4342473 LOC4336434 LOC107275738 LOC4337135 LOC4334106 LOC4339910 LOC4331417 LOC107275295
